# Oprd1
Organism: Mus musculus (translated from human by orthology)
Evidence: text mining, prediction, high-throughput screens or automatic expansion of pathway diagrams; not curated as such by hand
Identifier: P32300
Protein name: Delta-type opioid receptor

Text-mined or predicted regulation:
- Gsk3b (Glycogen synthase kinase-3 beta) acts on Oprd1 [NetworKIN; PMID 17570479]
- Sp1 induces transcription of Oprd1 [GEREDB; PMID 11455020]
- Sp3 (Transcription factor Sp3) induces transcription of Oprd1 [ExTRI; PMID 12890683]
- Transcription factors without a cited paper, each regulates transcription of Oprd1: Ascl1 [ReMap, DoRothEA confidence D]; Cebpa, Ctcf, Egr1, Fos, Foxp1, Hnf4a, Sox2, Stat1, Tfap2c [PAZAR, DoRothEA confidence D]
- Phosphorylation at Thr361 by Gsk3b [KEA; PMID 17570479]